MapMan bin: Photosynthesis > photophosphorylation > photosystem I > assembly and maintenance > assembly factor (PSA2)
Species: Carica papaya
Database: MapMan bin assignment (PLAZA 5.0)
Identifier: 1.1.4.3.7
Parent bin: Photosynthesis > photophosphorylation > photosystem I > assembly and maintenance

Genes assigned to this bin (1):
- Cpa.g.sc119.91
